Sec pathway in Glycocaulis alkaliphilus 6B-8

Genome GCF_004000605.1 (Alphaproteobacteria); 8 of 9 orthologous groups present.

- SecA, Preprotein translocase subunit SecA (COG0653): X907_RS04795 (WP_127565889.1, 917 aa)
- SecB, Preprotein translocase subunit SecB (COG1952): X907_RS00320 (WP_127565082.1, 166 aa)
- SecE, Preprotein translocase subunit SecE (COG0690): X907_RS04205 (WP_127565788.1, 98 aa)
- SecG, Protein translocase subunit SecG (COG1314): X907_RS08620 (WP_127567094.1, 143 aa)
- SecY, Preprotein translocase subunit SecY (COG0201): X907_RS04370 (WP_233351868.1, 438 aa)
- Srp, Signal recognition particle GTPase Srp/Ffh (COG0541): X907_RS13565 (WP_233352402.1, 511 aa)
- FtsY, Signal recognition particle GTPase FtsY (COG0552): X907_RS00825 (WP_127565175.1, 385 aa)
- YidC, Membrane protein insertase Oxa1/YidC/SpoIIIJ (COG0706): X907_RS12225 (WP_127568405.1, 702 aa)
Not found in this genome: Oxa1 (COG1422)
